Glycerol degradation via glycerol kinase pathway in Candidatus Phaeomarinibacter ectocarpi

Class: Polyol metabolism. Proteins placed by automatic annotation (unreviewed entries).

Sub-pathway: sn-glycerol 3-phosphate from glycerol
Step 1 of 1: glycerol kinase (EC 2.7.1.30). Genes: glpK (BN1012_Phect120, X5MDC2)
  glycerol + ATP = sn-glycerol 3-phosphate + ADP + H(+) [RHEA:21644]
